IMP biosynthesis via de novo pathway in Limnochorda pilosa

Class: Purine metabolism. Proteins placed by automatic annotation (unreviewed entries).

Sub-pathway: IMP from 5-formamido-1-(5-phospho-D-ribosyl)imidazole-4-carboxamide
Step 1 of 1: IMP cyclohydrolase (EC 3.5.4.10); phosphoribosylaminoimidazolecarboxamide formyltransferase (EC 2.1.2.3). Genes: purH (LIP_1577, A0A0K2SKN6)
  IMP + H2O = 5-formamido-1-(5-phospho-D-ribosyl)imidazole-4-carboxamide [RHEA:18445]
  (6R)-10-formyltetrahydrofolate + 5-amino-1-(5-phospho-beta-D-ribosyl)imidazole-4-carboxamide = 5-formamido-1-(5-phospho-D-ribosyl)imidazole-4-carboxamide + (6S)-5,6,7,8-tetrahydrofolate [RHEA:22192]

Sub-pathway: N(1)-(5-phospho-D-ribosyl)glycinamide from 5-phospho-alpha-D-ribose 1-diphosphate
Step 2 of 2: phosphoribosylamine--glycine ligase (EC 6.3.4.13). Genes: purD (LIP_1578, A0A0K2SJZ8)
  5-phospho-beta-D-ribosylamine + glycine + ATP = N(1)-(5-phospho-beta-D-ribosyl)glycinamide + ADP + phosphate + H(+) [RHEA:17453]

Sub-pathway: N(2)-formyl-N(1)-(5-phospho-D-ribosyl)glycinamide from N(1)-(5-phospho-D-ribosyl)glycinamide (10-formyl THF route)
Step 1 of 1: phosphoribosylglycinamide formyltransferase 1 (EC 2.1.2.2). Genes: purN (LIP_1576, A0A0K2SJX8)
  N(1)-(5-phospho-beta-D-ribosyl)glycinamide + (6R)-10-formyltetrahydrofolate = N(2)-formyl-N(1)-(5-phospho-beta-D-ribosyl)glycinamide + (6S)-5,6,7,8-tetrahydrofolate + H(+) [RHEA:15053]

Sub-pathway: 5-amino-1-(5-phospho-D-ribosyl)imidazole from N(2)-formyl-N(1)-(5-phospho-D-ribosyl)glycinamide
Step 1 of 2: phosphoribosylformylglycinamidine synthase (EC 6.3.5.3). Genes: purS (LIP_1572, A0A0K2SKN1)
  N(2)-formyl-N(1)-(5-phospho-beta-D-ribosyl)glycinamide + L-glutamine + ATP + H2O = 2-formamido-N(1)-(5-O-phospho-beta-D-ribosyl)acetamidine + L-glutamate + ADP + phosphate + H(+) [RHEA:17129]
Step 1 of 2: phosphoribosylformylglycinamidine synthase (EC 6.3.5.3); amidophosphoribosyltransferase (EC 2.4.2.14). Genes: purL (LIP_1574, A0A0K2SJX9)
  N(2)-formyl-N(1)-(5-phospho-beta-D-ribosyl)glycinamide + L-glutamine + ATP + H2O = 2-formamido-N(1)-(5-O-phospho-beta-D-ribosyl)acetamidine + L-glutamate + ADP + phosphate + H(+) [RHEA:17129]
  5-phospho-beta-D-ribosylamine + L-glutamate + diphosphate = 5-phospho-alpha-D-ribose 1-diphosphate + L-glutamine + H2O [RHEA:14905]
Step 1 of 2: phosphoribosylformylglycinamidine synthase (EC 6.3.5.3); glutaminase (EC 3.5.1.2). Genes: purQ (LIP_1573, A0A0K2SJZ3)
  N(2)-formyl-N(1)-(5-phospho-beta-D-ribosyl)glycinamide + L-glutamine + ATP + H2O = 2-formamido-N(1)-(5-O-phospho-beta-D-ribosyl)acetamidine + L-glutamate + ADP + phosphate + H(+) [RHEA:17129]
  L-glutamine + H2O = L-glutamate + NH4(+) [RHEA:15889]
Step 2 of 2: phosphoribosylformylglycinamidine cyclo-ligase (EC 6.3.3.1). Genes: purM (LIP_1575, A0A0K2SK78)
  2-formamido-N(1)-(5-O-phospho-beta-D-ribosyl)acetamidine + ATP = 5-amino-1-(5-phospho-beta-D-ribosyl)imidazole + ADP + phosphate + H(+) [RHEA:23032]

Sub-pathway: 5-amino-1-(5-phospho-D-ribosyl)imidazole-4-carboxylate from 5-amino-1-(5-phospho-D-ribosyl)imidazole (N5-CAIR route)
Step 2 of 2: 5-(carboxyamino)imidazole ribonucleotide mutase (EC 5.4.99.18). Genes: purE (LIP_1569, A0A0K2SJX5)
  5-carboxyamino-1-(5-phospho-D-ribosyl)imidazole + H(+) = 5-amino-1-(5-phospho-D-ribosyl)imidazole-4-carboxylate [RHEA:13193]

Sub-pathway: 5-amino-1-(5-phospho-D-ribosyl)imidazole-4-carboxamide from 5-amino-1-(5-phospho-D-ribosyl)imidazole-4-carboxylate
Step 1 of 2: phosphoribosylaminoimidazolesuccinocarboxamide synthase (EC 6.3.2.6). Genes: purC (LIP_1571, A0A0K2SJX4)
  5-amino-1-(5-phospho-D-ribosyl)imidazole-4-carboxylate + L-aspartate + ATP = (2S)-2-[5-amino-1-(5-phospho-beta-D-ribosyl)imidazole-4-carboxamido]succinate + ADP + phosphate + 2 H(+) [RHEA:22628]
